Sulfur relay system - Methanocorpusculum labreanum
KEGG pathway mla04122
Organism: Methanocorpusculum labreanum (Prokaryotes > Archaea > Methanobacteriota > Methanocorpusculum)
Projected from a reference pathway through KEGG orthologs, so not all of it need apply to this organism.
Class: Genetic Information Processing > Folding, sorting and degradation

Ubiquitin and ubiquitin-like proteins (Ubls) are signalling messengers that control many cellular functions, such as cell proliferation, apoptosis, and DNA repair. It is suggested that Ub-protein modification evolved from prokaryotic sulfurtransfer systems. Molybdenum cofactor (Moco) and thiamin are sulfur-containing cofactors whose biosynthesis includes a key sulfur transfer step that uses unique sulfur carrier proteins, MoaD and ThiS. Ubiquitin, MoaD, and ThiS are all structurally related proteins whose C-termini are activated through adenylation by homologous E1-like enzymes. s2T biosynthesis may share similar chemistry with Moco and thiamin synthesis. In Saccharomyces cerevisiae, Urm1 and Uba4 function as part of a ubl protein conjugation system, though they have sequence homology to bacterial sulfur-transfer enzymes and the ability to function in sulfur transfer.

[Interactions and regulation (reference wiring, genes placed by orthology)]
Mlab_0189 [moaD]/Mlab_0478 [moaD] binds Mlab_0188 [moeB]/Mlab_0589 [moeB].
Mlab_0189 [moaD]/Mlab_0478 [moaD] activates Mlab_0479 [MOCS2B].
Mlab_0266 [iscS] activates Mlab_0188 [moeB]/Mlab_0589 [moeB].
Mlab_0266 [iscS] activates Mlab_0367 [thiI].

[Genes]
Mlab_0266: aminotransferase, class V [K04487; EC 2.8.1.7]
Mlab_0479: molybdopterin synthase subunit MoaE [K03635; EC 2.8.1.12]
Mlab_1255: GTP cyclohydrolase subunit MoaA [K03639; EC 4.1.99.22]
Mlab_0189: MoaD family protein [K03636]
Mlab_0478: hypothetical protein [K03636]
Mlab_0188: UBA/THIF-type NAD/FAD binding protein [K21029; EC 2.7.7.80]
Mlab_0589: UBA/THIF-type NAD/FAD binding protein [K21029; EC 2.7.7.80]
Mlab_1345: GTP cyclohydrolase subunit MoaC [K03637; EC 4.6.1.17]
Mlab_1756: molybdenum cofactor synthesis domain [K03638; EC 2.7.7.75]
Mlab_0367: thiamine biosynthesis/tRNA modification protein ThiI [K03151; EC 2.8.1.4]
Mlab_0969: hypothetical protein [K03154]
